Organism: Aquibium oceanicum. Proteins placed by automatic annotation (unreviewed entries).

Sub-pathway: (R)-lactate from methylglyoxal
Step 2 of 2: hydroxyacylglutathione hydrolase (EC 3.1.2.6). Genes: gloB (BSQ44_23215, A0A1L3SX06)
  an S-(2-hydroxyacyl)glutathione + H2O = a 2-hydroxy carboxylate + glutathione + H(+) [RHEA:21864]

Pathway: methylglyoxal degradation (secondary metabolite metabolism) in Aquibium oceanicum.
